Pathway: Biosynthesis of various plant secondary metabolites - Brachyspira intermedia
KEGG pathway bip00999
Organism: Brachyspira intermedia (Prokaryotes > Bacteria > Spirochaetota > Brachyspira)
Genes are placed on KEGG's reference pathway by orthology. The organism may not use every step.
Class: Metabolism > Biosynthesis of other secondary metabolites

Reactions:
L-Methionine => S-Adenosyl-L-methionine. Orthophosphate + Diphosphate + S-Adenosyl-L-methionine <=> ATP + L-Methionine + H2O (R00177, EC 2.5.1.6). Catalysed by S-adenosylmethionine synthetase: metK (Bint_2255).
cis-beta-D-Glucosyl-2-hydroxycinnamate => cis-2-Hydroxycinnamate. cis-beta-D-Glucosyl-2-hydroxycinnamate + H2O <=> cis-2-Hydroxycinnamate + D-Glucose (R04998, EC 3.2.1.21). Catalysed by beta-glucosidase: Bint_1915.
